Organism: Rhodopseudomonas faecalis. Proteins placed by automatic annotation (unreviewed entries).

Sub-pathway: UDP from UMP (UMPK route)
Step 1 of 1: UMP kinase (EC 2.7.4.22). Genes: pyrH (BJ122_101214, A0A318TKR4)
  UMP + ATP = UDP + ADP [RHEA:24400]

Sub-pathway: CTP from UDP
Step 2 of 2: CTP synthase (glutamine hydrolyzing) (EC 6.3.4.2). Genes: pyrG (BJ122_101251, A0A318TR46)
  UTP + L-glutamine + ATP + H2O = CTP + L-glutamate + ADP + phosphate + 2 H(+) [RHEA:26426]
  L-glutamine + H2O = L-glutamate + NH4(+) [RHEA:15889]
  UTP + NH4(+) + ATP = CTP + ADP + phosphate + 2 H(+) [RHEA:16597]

Pathway: CTP biosynthesis via de novo pathway (pyrimidine metabolism) in Rhodopseudomonas faecalis.
